# CNTF
Organism: Homo sapiens
Modification: phosphorylation
Evidence: text mining, prediction, high-throughput screens or automatic expansion of pathway diagrams; not curated as such by hand; the effect may be indirect
Protein name: Ciliary neurotrophic factor

Proteins and sites reported downstream:
1. NFE2L2: Ser40 [Sparser; PMID 30504707]
2. NFKBIA: Tyr42 [REACH; PMID 21674813]
3. STAT3: Tyr705 [REACH, Sparser; PMID 23109669, 23123407, 23693126, 24931163]; Ser727 [BEL-Large-Corpus; PMID 10660304]
4. TH: Ser62 [Sparser; PMID 30209240]